NAD Metabolism in Rubripirellula obstinata CECT 8602
Subsystem of EMBL GEMs Rubripirellula obstinata CECT 8602, a genome-scale metabolic model of Rubripirellula obstinata CECT 8602. It holds 4 reactions and 2 genes.
The model file names no subsystems; reactions are grouped by the subsystem or pathway that their identifiers have in BiGG, VMH, KEGG or MetaCyc, so a group may be only a fragment of its pathway.

- ATP + Deamino-NAD+ + L-Glutamine + H2O → AMP + L-Glutamate + H+ + NAD+ + Diphosphate in the cytosol. Nicotinate-mononucleotide adenylyltransferase (EC 6.3.5.1), encoded by WP_068261556.1.
- Phosphate + N Ribosylnicotinamide C11H15N2O5 ⇌ H+ + Nicotinamide + Alpha-D-Ribose 1-phosphate in the cytosol. Purine nucleoside phosphorylase (EC 2.4.2.1), encoded by WP_068260138.1.
- H+ + Nicotinate + Alpha-D-Ribose 1-phosphate → Phosphate + Nicotinate D-ribonucleoside in the cytosol. Nucleotide phosphatase (EC 2.4.2.1), encoded by WP_068260138.1.
- ATP + Nicotinate D-ribonucleoside → ADP + H+ + Nicotinate D-ribonucleotide in the cytosol. Nicotinate D-ribonucleotide synthase (ATP) (EC 2.7.1.173), no gene assigned.

Genes: WP_068261556.1, WP_068260138.1